# Potri.006G152700 targets

Organism: Populus trichocarpa
Source: PlantRegMap
Method: promoter motif matches that lie in conserved elements or pass the FunTFBS conservation filter

Targets with a functional binding site (FunTFBS) (19):
Potri.001G226500, Potri.001G365900, Potri.004G001400, Potri.005G021500, Potri.005G040300, Potri.005G211000, Potri.006G053900, Potri.007G004700, Potri.008G151200, Potri.008G177200, Potri.009G055000, Potri.010G057900, Potri.011G164600, Potri.014G193300, Potri.015G029400, Potri.015G030200, Potri.016G141100, Potri.018G086400, Potri.T173300

Targets with a motif in a conserved element (104):
Potri.001G064000, Potri.001G128300, Potri.001G140100, Potri.001G295500, Potri.001G402700, Potri.001G424400, Potri.002G039800, Potri.002G147500, Potri.002G177800, Potri.002G244100, Potri.003G001400, Potri.003G156500, Potri.003G184100, Potri.004G038200, Potri.004G057500, Potri.004G061300, Potri.004G079900, Potri.004G086300, Potri.004G116100, Potri.004G148500, Potri.004G148700, Potri.004G163500, Potri.004G185600, Potri.005G000900, Potri.005G067100,
Potri.005G079100, Potri.005G129800, Potri.005G166300, Potri.005G238000, Potri.005G256400, Potri.006G026800, Potri.006G039300, Potri.006G052600, Potri.006G088100, Potri.006G135200, Potri.006G169800, Potri.006G223100, Potri.006G243500, Potri.006G247200, Potri.006G276800, Potri.006G277600, Potri.007G007000, Potri.007G054600, Potri.007G142200, Potri.008G057600, Potri.008G088300, Potri.008G184500, Potri.009G010500, Potri.009G027200, Potri.009G050900,
Potri.009G080000, Potri.009G089400, Potri.009G124900, Potri.009G134300, Potri.009G134900, Potri.009G155200, Potri.009G160000, Potri.010G001200, Potri.010G048600, Potri.010G064700, Potri.010G099100, Potri.010G121900, Potri.010G162300, Potri.010G218900, Potri.010G224800, Potri.010G238700, Potri.011G058200, Potri.011G115400, Potri.012G125000, Potri.012G126200, Potri.012G131700, Potri.012G132800, Potri.013G022900, Potri.013G027100, Potri.013G036800,
Potri.013G053500, Potri.013G062700, Potri.014G002200, Potri.014G055100, Potri.014G077800, Potri.014G080700, Potri.014G151800, Potri.014G163200, Potri.015G061900, Potri.015G096900, Potri.016G000400, Potri.016G117900, Potri.017G000900, Potri.017G021900, Potri.017G033900, Potri.017G108800, Potri.017G123200, Potri.017G144800, Potri.018G033200, Potri.018G038200, Potri.018G091700, Potri.018G101800, Potri.018G141900, Potri.019G036100, Potri.019G053900,
Potri.T045500, Potri.T106100, Potri.T124600, Potri.T146100
